Glycerol degradation I

Organism: Populus trichocarpa
Source: Plant Reactome R-PTI-1119321; GO: glycerol catabolic process (GO:0019563)

Inferred computationally, by protein orthology, from the curated rice pathway; names of forms and residue numbers follow that pathway's proteins.

Part of: Carbohydrate metabolism

Steps in order:

1. Glycerol kinase
ATP + Glycerol -> ADP + G3P
Takes place in: cytosol
Catalysed by: glycerol kinase, glycerol kinase activity (EC 2.7.1.30)
Where:
  G3P = sn-glycerol 3-phosphate(2-)
  glycerol kinase = any of LOC18096692, LOC7488990
Next: step 2

2. Glycerol-3-phosphate dehydrogenase
G3P + ubiquinone -> DHAP + ubiquinol
Takes place in: cytosol
Catalysed by: LOC7463451, glycerol-3-phosphate dehydrogenase (quinone) activity (EC 1.1.5.3)
Where:
  ubiquinone = ubiquinones
  DHAP = glycerone phosphate(2-)

Genes (3): LOC18096692, LOC7463451, LOC7488990